Pyruvate fermentation in Paenibacillus terrae

Class: Fermentation. Proteins placed by automatic annotation (unreviewed entries).

Sub-pathway: formate from pyruvate
Step 1 of 1: formate C-acetyltransferase (EC 2.3.1.54). Genes: QD47_17185 (A0A0D7WYV1)
  formate + acetyl-CoA = pyruvate + CoA [RHEA:11844]
